A KEGG organism pathway
Organism: Rhizobium croatiense (Prokaryotes > Bacteria > Alphaproteobacteria > Rhizobium)
Projected from a reference pathway through KEGG orthologs, so not all of it need apply to this organism.

Reaction sequence 1
1) L-Tyrosine <=> 3-(4-Hydroxyphenyl)pyruvate. L-Tyrosine + 2-Oxoglutarate <=> 3-(4-Hydroxyphenyl)pyruvate + L-Glutamate (R00734, EC 2.6.1.1, 2.6.1.9). Catalysed by aspartate aminotransferase: PYR68_13375; histidinol-phosphate aminotransferase: PYR68_05090, hisC (PYR68_17935), hisC (PYR68_19060).
2) 3-(4-Hydroxyphenyl)pyruvate => Homogentisate. 3-(4-Hydroxyphenyl)pyruvate + Oxygen <=> Homogentisate + CO2 (R02521, EC 1.13.11.27). Catalysed by 4-hydroxyphenylpyruvate dioxygenase: hppD (PYR68_07080).
3) Homogentisate => 4-Maleylacetoacetate. Homogentisate + Oxygen <=> 4-Maleylacetoacetate (R02519, EC 1.13.11.5). Catalysed by homogentisate 1,2-dioxygenase: hmgA (PYR68_07085).
4) 4-Maleylacetoacetate <=> 4-Fumarylacetoacetate (R03181, EC 5.2.1.2). Catalysed by maleylacetoacetate isomerase: maiA (PYR68_10370), maiA (PYR68_07095), maiA (PYR68_15420).
5) 4-Fumarylacetoacetate => Acetoacetate + Fumarate. Acetoacetate + Fumarate <=> 4-Fumarylacetoacetate + H2O (R01364, EC 3.7.1.2). Catalysed by fumarylacetoacetate (FAA) hydrolase: PYR68_07090.

Further reactions
- 5-Carboxymethyl-2-hydroxymuconate <=> 5-Carboxy-2-oxohept-3-enedioate (R04379, EC 5.3.3.10). Catalysed by 5-carboxymethyl-2-hydroxymuconate isomerase: PYR68_08120.
- 2,5-Dihydroxybenzoate => Maleylpyruvate. 2,5-Dihydroxybenzoate + Oxygen <=> Maleylpyruvate (R02656, EC 1.13.11.4). Catalysed by gentisate 1,2-dioxygenase: PYR68_15415.
- Maleylpyruvate <=> 3-Fumarylpyruvate (R03868, EC 5.2.1.4). Catalysed by maleylpyruvate isomerase: PYR68_15410.
- 3-Fumarylpyruvate => Pyruvate + Fumarate. 3-Fumarylpyruvate + H2O <=> Fumarate + Pyruvate (R01085, EC 3.7.1.20). Catalysed by fumarylpyruvate hydrolase: PYR68_11940, PYR68_15425.
- 2-Hydroxyhepta-2,4-dienedioate => 2,4-Dihydroxyhept-2-enedioate. 2-Hydroxyhepta-2,4-dienedioate + H2O <=> 2,4-Dihydroxyhept-2-enedioate (R06897, EC 4.2.1.-). Catalysed by 2-oxo-hept-3-ene-1,7-dioate hydratase: hpaH (PYR68_08075).
- 2,4-Dihydroxyhept-2-enedioate => Succinate semialdehyde. Succinate semialdehyde + Pyruvate <=> 2,4-Dihydroxyhept-2-enedioate (R01647, EC 4.1.2.52). Catalysed by 4-hydroxy-2-oxoheptanedioate aldolase: hpaI (PYR68_08070).
- Succinate semialdehyde => Succinate. Succinate semialdehyde + NAD+ + H2O <=> Succinate + NADH + H+ (R00713, EC 1.2.1.16). Catalysed by succinate-semialdehyde dehydrogenase / glutarate-semialdehyde dehydrogenase: PYR68_20200.
- Succinate semialdehyde => Succinate. Succinate semialdehyde + NADP+ + H2O <=> Succinate + NADPH + H+ (R00714, EC 1.2.1.16, 1.2.1.79). Catalysed by succinate-semialdehyde dehydrogenase / glutarate-semialdehyde dehydrogenase: PYR68_20200.
- 2-Oxohept-3-enedioate => 2,4-Dihydroxyhept-2-enedioate. 2-Oxohept-3-enedioate + H2O <=> 2,4-Dihydroxyhept-2-enedioate (R04132, EC 4.2.1.-). Catalysed by 2-oxo-hept-3-ene-1,7-dioate hydratase: hpaH.
- 3,4-Dihydroxyphenylethyleneglycol <=> 3,4-Dihydroxymandelaldehyde. 3,4-Dihydroxyphenylethyleneglycol + NAD+ <=> 3,4-Dihydroxymandelaldehyde + NADH + H+ (R04880, EC 1.1.1.1). Catalysed by alcohol dehydrogenase: PYR68_04270, PYR68_10710, PYR68_12870; S-(hydroxymethyl)glutathione dehydrogenase / alcohol dehydrogenase: PYR68_09535.

This pathway is Tyrosine metabolism - Rhizobium croatiense.
KEGG pathway rct00350
Class: Metabolism > Amino acid metabolism
